Organism: Paramagnetospirillum caucaseum. Proteins placed by automatic annotation (unreviewed entries).

Member: phosphatidylglycerol--prolipoprotein diacylglyceryl transferase (EC 2.5.1.145). Genes: lgt (H261_18612, M2Z264)
  L-cysteinyl-[prolipoprotein] + a 1,2-diacyl-sn-glycero-3-phospho-(1'-sn-glycerol) = an S-1,2-diacyl-sn-glyceryl-L-cysteinyl-[prolipoprotein] + sn-glycerol 1-phosphate + H(+) [RHEA:56712]

Pathway: lipoprotein biosynthesis (diacylglyceryl transfer) (protein modification) in Paramagnetospirillum caucaseum.
